Coenzyme metabolism > FMN/FAD biosynthesis > riboflavin synthase (RibC)
Durio zibethinus, MapMan bin assignment (PLAZA 5.0)

Identifier: 7.10.8
Parent bin: Coenzyme metabolism > FMN/FAD biosynthesis

Genes assigned to this bin (2):
- Duzib128G0360
- Duzib093G1006
